5-phospho-alpha-D-ribose 1-diphosphate biosynthesis in Trueperella bialowiezensis

Class: Metabolic intermediate biosynthesis. Proteins placed by automatic annotation (unreviewed entries).

Sub-pathway: 5-phospho-alpha-D-ribose 1-diphosphate from D-ribose 5-phosphate (route I)
Step 1 of 1: ribose-phosphate diphosphokinase (EC 2.7.6.1). Genes: prs (NCTC13354_00724, A0A448PDN0)
  D-ribose 5-phosphate + ATP = 5-phospho-alpha-D-ribose 1-diphosphate + AMP + H(+) [RHEA:15609]
